A KEGG organism pathway
Organism: Methylococcus geothermalis (Prokaryotes > Bacteria > other Gammaproteobacteria > Methylococcus)
Derived from the reference map by orthology, which does not show that the pathway is active here.

## Reaction sequence 1
(1) Pyruvate + Thiamin diphosphate => 2-(alpha-Hydroxyethyl)thiamine diphosphate. Pyruvate + Thiamin diphosphate <=> 2-(alpha-Hydroxyethyl)thiamine diphosphate + CO2 (R00014, EC 1.2.4.1). Catalysed by pyruvate dehydrogenase E1 component: aceE (GNH96_01140).
(2) 2-(alpha-Hydroxyethyl)thiamine diphosphate + Enzyme N6-(lipoyl)lysine <=> [Dihydrolipoyllysine-residue acetyltransferase] S-acetyldihydrolipoyllysine + Thiamin diphosphate (R03270, EC 1.2.4.1). Catalysed by pyruvate dehydrogenase E1 component: aceE.
(3) [Dihydrolipoyllysine-residue acetyltransferase] S-acetyldihydrolipoyllysine => Acetyl-CoA + Enzyme N6-(dihydrolipoyl)lysine. Acetyl-CoA + Enzyme N6-(dihydrolipoyl)lysine <=> CoA + [Dihydrolipoyllysine-residue acetyltransferase] S-acetyldihydrolipoyllysine (R02569, EC 2.3.1.12). Catalysed by pyruvate dehydrogenase E2 component (dihydrolipoyllysine-residue acetyltransferase): aceF (GNH96_01145).
Alternative to steps 1-3: Pyruvate => Acetyl-CoA. Pyruvate + CoA + NAD+ <=> Acetyl-CoA + CO2 + NADH + H+ (R00209, EC 1.2.1.104). Catalysed by pyruvate dehydrogenase E1 component: aceE; dihydrolipoyl dehydrogenase: lpdA (GNH96_01150); pyruvate dehydrogenase E2 component (dihydrolipoyllysine-residue acetyltransferase): aceF. Alternatively: 2 Reduced ferredoxin + Acetyl-CoA + CO2 + 2 H+ <=> 2 Oxidized ferredoxin + Pyruvate + CoA (R01196, EC 1.2.7.1). Catalysed by pyruvate-ferredoxin/flavodoxin oxidoreductase: nifJ (GNH96_04325). Alternatively: Pyruvate + CoA + Oxidized flavodoxin <=> Acetyl-CoA + CO2 + Reduced flavodoxin (R10866, EC 1.2.8.1). Catalysed by pyruvate-ferredoxin/flavodoxin oxidoreductase: nifJ.
(4) Enzyme N6-(dihydrolipoyl)lysine <=> Enzyme N6-(lipoyl)lysine. Enzyme N6-(dihydrolipoyl)lysine + NAD+ <=> Enzyme N6-(lipoyl)lysine + NADH + H+ (R07618, EC 1.8.1.4). Catalysed by dihydrolipoyl dehydrogenase: lpdA.

## Reaction sequence 2
(1) Octanoyl-[acp] => [Lipoyl-carrier protein E2]-N6-octanoyl-L-lysine. Octanoyl-[acp] + Lipoyl-carrier protein E2 <=> [Lipoyl-carrier protein E2]-N6-octanoyl-L-lysine + Acyl-carrier protein (R12427, EC 2.3.1.181). Catalysed by lipoyl(octanoyl) transferase: lipB (GNH96_02870).
(2) [Lipoyl-carrier protein E2]-N6-octanoyl-L-lysine => Enzyme N6-(dihydrolipoyl)lysine. [Lipoyl-carrier protein E2]-N6-octanoyl-L-lysine + [Fe-S] cluster scaffold protein carrying a [4Fe-4S]2+ cluster + 2 S-Adenosyl-L-methionine + 2 Reduced [2Fe-2S] ferredoxin + 8 H+ <=> Enzyme N6-(dihydrolipoyl)lysine + [Fe-S] cluster scaffold protein + 2 Hydrogen sulfide + 4 Fe2+ + 2 L-Methionine + 2 5'-Deoxyadenosine + 2 Oxidized [2Fe-2S] ferredoxin (R12423, EC 2.8.1.8). Catalysed by lipoyl synthase: lipA (GNH96_02875).
(3) From the substrate of step 1: Octanoyl-[acp] => [Glycine cleavage system H]-N6-octanoyl-L-lysine. Octanoyl-[acp] + Glycine cleavage system H <=> [Glycine cleavage system H]-N6-octanoyl-L-lysine + Acyl-carrier protein (R12428, EC 2.3.1.181). Catalysed by lipoyl(octanoyl) transferase: lipB.
(4) [Glycine cleavage system H]-N6-octanoyl-L-lysine => Dihydrolipoylprotein. [Glycine cleavage system H]-N6-octanoyl-L-lysine + [Fe-S] cluster scaffold protein carrying a [4Fe-4S]2+ cluster + 2 S-Adenosyl-L-methionine + 2 Reduced [2Fe-2S] ferredoxin + 8 H+ <=> Dihydrolipoylprotein + [Fe-S] cluster scaffold protein + 2 Hydrogen sulfide + 4 Fe2+ + 2 L-Methionine + 2 5'-Deoxyadenosine + 2 Oxidized [2Fe-2S] ferredoxin (R12424, EC 2.8.1.8). Catalysed by lipoyl synthase: lipA.

## Reaction sequence 3
(1) Glycine + Lipoylprotein <=> [Protein]-S8-aminomethyldihydrolipoyllysine + CO2 (R03425, EC 1.4.4.2). Catalysed by glycine cleavage system P protein (glycine dehydrogenase) subunit 1: GNH96_01625; glycine cleavage system P protein (glycine dehydrogenase) subunit 2: GNH96_01630.
(2) [Protein]-S8-aminomethyldihydrolipoyllysine + Tetrahydrofolate <=> Dihydrolipoylprotein + 5,10-Methylenetetrahydrofolate + Ammonia (R04125, EC 2.1.2.10). Catalysed by glycine cleavage system T protein (aminomethyltransferase): gcvT (GNH96_01620).
(3) Dihydrolipoylprotein <=> Lipoylprotein. Dihydrolipoylprotein + NAD+ <=> Lipoylprotein + NADH + H+ (R03815, EC 1.8.1.4). Catalysed by dihydrolipoyl dehydrogenase: lpdA.
(4) From the substrate of step 2: Glycine + Tetrahydrofolate => Ammonia + 5,10-Methylenetetrahydrofolate. Glycine + Tetrahydrofolate + NAD+ <=> 5,10-Methylenetetrahydrofolate + Ammonia + CO2 + NADH + H+ (R01221, EC 1.4.1.27). Catalysed by glycine cleavage system P protein (glycine dehydrogenase) subunit 1: GNH96_01625; glycine cleavage system P protein (glycine dehydrogenase) subunit 2: GNH96_01630; dihydrolipoyl dehydrogenase: lpdA; glycine cleavage system T protein (aminomethyltransferase): gcvT; glycine cleavage system H protein: gcvH (GNH96_02590).

## Further reactions
2-Oxoglutarate + Thiamin diphosphate => 3-Carboxy-1-hydroxypropyl-ThPP. 2-Oxoglutarate + Thiamin diphosphate <=> 3-Carboxy-1-hydroxypropyl-ThPP + CO2 (R00621, EC 1.2.4.2). Catalysed by 2-oxoglutarate dehydrogenase E1 component: GNH96_08230.
3-Carboxy-1-hydroxypropyl-ThPP + Enzyme N6-(lipoyl)lysine <=> [Dihydrolipoyllysine-residue succinyltransferase] S-succinyldihydrolipoyllysine + Thiamin diphosphate (R03316, EC 1.2.4.2). Catalysed by 2-oxoglutarate dehydrogenase E1 component: GNH96_08230.
[Dihydrolipoyllysine-residue succinyltransferase] S-glutaryldihydrolipoyllysine => Enzyme N6-(dihydrolipoyl)lysine + Glutaryl-CoA. Glutaryl-CoA + Enzyme N6-(dihydrolipoyl)lysine <=> CoA + [Dihydrolipoyllysine-residue succinyltransferase] S-glutaryldihydrolipoyllysine (R02571, EC 2.3.1.61). Catalysed by 2-oxoglutarate dehydrogenase E2 component (dihydrolipoamide succinyltransferase): odhB (GNH96_08225).
[Dihydrolipoyllysine-residue succinyltransferase] S-succinyldihydrolipoyllysine => Succinyl-CoA + Enzyme N6-(dihydrolipoyl)lysine. Succinyl-CoA + Enzyme N6-(dihydrolipoyl)lysine <=> CoA + [Dihydrolipoyllysine-residue succinyltransferase] S-succinyldihydrolipoyllysine (R02570, EC 2.3.1.61). Catalysed by 2-oxoglutarate dehydrogenase E2 component (dihydrolipoamide succinyltransferase): odhB.

## Compounds on the reference map, across all species
CO2; Ammonia; Pyruvate; Acetyl-CoA; 2-Oxoglutarate; Glycine; Thiamin diphosphate; Succinyl-CoA; Tetrahydrofolate; 3-Methyl-2-oxobutanoic acid; 5,10-Methylenetetrahydrofolate; 4-Methyl-2-oxopentanoate; 2-Oxoadipate; Glutaryl-CoA; 2-Methylpropanoyl-CoA; (S)-3-Methyl-2-oxopentanoic acid; [Protein]-S8-aminomethyldihydrolipoyllysine; Octanoyl-CoA; Lipoylprotein; Dihydrolipoate; 3-Methylbutanoyl-CoA; Dihydrolipoylprotein; 2-(alpha-Hydroxyethyl)thiamine diphosphate; 3-Carboxy-1-hydroxypropyl-ThPP; Octanoyl-[acp]; [Dihydrolipoyllysine-residue succinyltransferase] S-glutaryldihydrolipoyllysine; Octanoic acid; Enzyme N6-(lipoyl)lysine; Enzyme N6-(dihydrolipoyl)lysine; 3-Methyl-1-hydroxybutyl-ThPP; [Dihydrolipoyllysine-residue (2-methylpropanoyl)transferase] S-(3-methylbutanoyl)dihydrolipoyllysine; 2-Methyl-1-hydroxypropyl-ThPP; [Dihydrolipoyllysine-residue (2-methylpropanoyl)transferase] S-(2-methylpropanoyl)dihydrolipoyllysine; 2-Methyl-1-hydroxybutyl-ThPP; [Dihydrolipoyllysine-residue (2-methylpropanoyl)transferase] S-(2-methylbutanoyl)dihydrolipoyllysine; (S)-2-Methylbutanoyl-CoA; Lipoyl-AMP; (R)-Lipoate; [Dihydrolipoyllysine-residue succinyltransferase] S-succinyldihydrolipoyllysine; [Dihydrolipoyllysine-residue acetyltransferase] S-acetyldihydrolipoyllysine; [Glycine cleavage system H]-N6-octanoyl-L-lysine; [Lipoyl-carrier protein E2]-N6-octanoyl-L-lysine; Dihydrolipoyl-AMP; 4-Carboxy-1-hydroxybutyryl-ThPP

The pathway described above: Lipoic acid metabolism - Methylococcus geothermalis
KEGG pathway metu00785
Class: Metabolism > Metabolism of cofactors and vitamins

## Modules complete in this genome
Glycine cleavage system (M00621)
Pyruvate oxidation, pyruvate => acetyl-CoA (M00307)
Lipoic acid biosynthesis, plants and bacteria, octanoyl-ACP => dihydrolipoyl-E2/H (M00881)

## Related pathways
Citrate cycle (TCA cycle); Fatty acid biosynthesis; Glycine, serine and threonine metabolism; Valine, leucine and isoleucine degradation; Lysine degradation; Pyruvate metabolism
